Pathway: Amino sugar and nucleotide sugar metabolism - Sphingobacteriaceae bacterium GW460-11-11-14-LB5
KEGG pathway sbx00520
Organism: Sphingobacteriaceae bacterium GW460-11-11-14-LB5 (Prokaryotes > Bacteria > Bacteroidota > unclassified Sphingobacteriaceae)
Projected from a reference pathway through KEGG orthologs, so not all of it need apply to this organism.
Class: Metabolism > Glycan biosynthesis and metabolism

## GDP-D-Rha4N biosynthesis, Fru-6P => GDP-D-Rha4N (module M01006, complete in this genome)
1) D-Fructose 6-phosphate <=> D-Mannose 6-phosphate. D-Mannose 6-phosphate <=> D-Fructose 6-phosphate (R00772, EC 5.3.1.8). Catalysed by mannose-6-phosphate isomerase: CA265_00985.
2) D-Mannose 6-phosphate <=> D-Mannose 1-phosphate (R01818, EC 5.4.2.8). Catalysed by phosphomannomutase: CA265_13190.
3) D-Mannose 1-phosphate <=> GDP-mannose. GTP + D-Mannose 1-phosphate <=> Diphosphate + GDP-mannose (R00885, EC 2.7.7.13). Catalysed by mannose-1-phosphate guanylyltransferase: CA265_19200, CA265_08895.
4) GDP-mannose => GDP-4-dehydro-6-deoxy-D-mannose. GDP-mannose <=> GDP-4-dehydro-6-deoxy-D-mannose + H2O (R00888, EC 4.2.1.47). Catalysed by GDPmannose 4,6-dehydratase: CA265_19210.
5) GDP-4-dehydro-6-deoxy-D-mannose => GDP-4-amino-4,6-dideoxy-alpha-D-mannose. GDP-4-amino-4,6-dideoxy-alpha-D-mannose + 2-Oxoglutarate <=> GDP-4-dehydro-6-deoxy-D-mannose + L-Glutamate (R10460, EC 2.6.1.102). Catalysed by perosamine synthetase: CA265_01760, CA265_03770.

## UDP-Gal biosynthesis, Gal => UDP-Gal (module M00554, complete in this genome)
1) alpha-D-Galactose => alpha-D-Galactose 1-phosphate. ATP + alpha-D-Galactose <=> ADP + alpha-D-Galactose 1-phosphate (R01092, EC 2.7.1.6). Catalysed by galactokinase: CA265_09570, CA265_06125.
2) alpha-D-Galactose 1-phosphate <=> UDP-alpha-D-galactose. UDP-glucose + alpha-D-Galactose 1-phosphate <=> D-Glucose 1-phosphate + UDP-alpha-D-galactose (R00955, EC 2.7.7.12). Catalysed by UDPglucose--hexose-1-phosphate uridylyltransferase: CA265_06120.

## UDP-GlcA/GalA biosynthesis, UDP-Glc => UDP-GlcA => UDP-GalA (module M00999, complete in this genome)
1) UDP-glucose => UDP-glucuronate. UDP-glucose + H2O + 2 NAD+ <=> UDP-glucuronate + 2 NADH + 2 H+ (R00286, EC 1.1.1.22). Catalysed by UDPglucose 6-dehydrogenase: CA265_25420.
2) UDP-glucuronate <=> UDP-D-galacturonate (R01385, EC 5.1.3.6). Catalysed by UDP-glucuronate 4-epimerase: CA265_07970.

## UDP-MurNAc biosynthesis, Fru-6P => UDP-MurNAc (module M00995, partly present)
1) D-Fructose 6-phosphate => D-Glucosamine 6-phosphate. L-Glutamine + D-Fructose 6-phosphate <=> L-Glutamate + D-Glucosamine 6-phosphate (R00768, EC 2.6.1.16). Catalysed by glutamine---fructose-6-phosphate transaminase (isomerizing): CA265_19160.
2) D-Glucosamine 6-phosphate <=> alpha-D-Glucosamine 1-phosphate. Reaction R02060. No gene is listed for this step.
3) alpha-D-Glucosamine 1-phosphate => N-Acetyl-alpha-D-glucosamine 1-phosphate. Reaction R05332. No gene is listed for this step.
4) N-Acetyl-alpha-D-glucosamine 1-phosphate => UDP-N-acetyl-alpha-D-glucosamine. Reaction R00416. No gene is listed for this step.
5) UDP-N-acetyl-alpha-D-glucosamine => UDP-N-acetyl-3-(1-carboxyvinyl)-D-glucosamine. Phosphoenolpyruvate + UDP-N-acetyl-alpha-D-glucosamine <=> UDP-N-acetyl-3-(1-carboxyvinyl)-D-glucosamine + Orthophosphate (R00660, EC 2.5.1.7). Catalysed by UDP-N-acetylglucosamine 1-carboxyvinyltransferase: CA265_04380.
6) UDP-N-acetyl-3-(1-carboxyvinyl)-D-glucosamine => UDP-N-acetylmuramate. UDP-N-acetylmuramate + NAD+ <=> UDP-N-acetyl-3-(1-carboxyvinyl)-D-glucosamine + NADH + H+ (R03191, EC 1.3.1.98). Catalysed by UDP-N-acetylmuramate dehydrogenase: CA265_24225. Alternatively: UDP-N-acetylmuramate + NADP+ <=> UDP-N-acetyl-3-(1-carboxyvinyl)-D-glucosamine + NADPH + H+ (R03192, EC 1.3.1.98). Catalysed by UDP-N-acetylmuramate dehydrogenase: CA265_24225.

## UDP-Glc biosynthesis, Glc => UDP-Glc (module M00549, partly present)
1) alpha-D-Glucose => alpha-D-Glucose 6-phosphate. ATP + alpha-D-Glucose <=> ADP + alpha-D-Glucose 6-phosphate (R01786, EC 2.7.1.2). Catalysed by glucokinase: CA265_11305. Alternatively: Polyphosphate + alpha-D-Glucose <=> Polyphosphate + alpha-D-Glucose 6-phosphate (R02189, EC 2.7.1.63). Catalysed by polyphosphate glucokinase: CA265_09805.
2) alpha-D-Glucose 6-phosphate <=> D-Glucose 1-phosphate. D-Glucose 1-phosphate <=> alpha-D-Glucose 6-phosphate (R00959, EC 5.4.2.2). Catalysed by phosphoglucomutase: CA265_09665.
3) D-Glucose 1-phosphate <=> UDP-glucose. Reaction R00289. No gene is listed for this step.

## Further reactions
* 1,6-Anhydro-N-acetyl-beta-muramate => N-Acetylmuramic acid 6-phosphate. ATP + 1,6-Anhydro-N-acetyl-beta-muramate + H2O <=> ADP + N-Acetylmuramic acid 6-phosphate (R12755, EC 2.7.1.170). Catalysed by anhydro-N-acetylmuramic acid kinase: CA265_21930.
* UDP-glucose <=> UDP-alpha-D-galactose (R00291, EC 5.1.3.2). Catalysed by UDP-glucose 4-epimerase: CA265_25430.
* D-Glucosamine 6-phosphate => D-Fructose 6-phosphate. D-Glucosamine 6-phosphate + H2O <=> D-Fructose 6-phosphate + Ammonia (R00765, EC 3.5.99.6). Catalysed by glucosamine-6-phosphate deaminase: CA265_21925.
* Chitin => N-Acetyl-D-glucosamine. Chitin + H2O <=> N-Acetyl-D-glucosamine + Chitin (R01206, EC 3.2.1.14). Catalysed by chitinase: CA265_07210, CA265_17910, CA265_21535.
* N-Acetyl-D-glucosamine <=> N-Acetyl-D-mannosamine (R01207, EC 5.1.3.8). Catalysed by N-acylglucosamine 2-epimerase: CA265_04860.
* N-Acetyl-D-glucosamine 6-phosphate => D-Glucosamine 6-phosphate. N-Acetyl-D-glucosamine 6-phosphate + H2O <=> D-Glucosamine 6-phosphate + Acetate (R02059, EC 3.5.1.25). Catalysed by N-acetylglucosamine-6-phosphate deacetylase: CA265_18930.
* Chitin => Chitobiose. Chitin + H2O <=> Chitobiose + Chitin (R02334, EC 3.2.1.14). Catalysed by chitinase: CA265_07210, CA265_17910, CA265_21535.
* Chitobiose => N-Acetyl-D-glucosamine. Chitobiose + H2O <=> 2 N-Acetyl-D-glucosamine (R00022, EC 3.2.1.52). Catalysed by beta-N-acetylhexosaminidase: CA265_18800; hexosaminidase: CA265_24695, CA265_18720, CA265_24830, CA265_13075, CA265_10220, CA265_14610, CA265_10630.
* N-Acetylmuramic acid 6-phosphate <=> N-Acetyl-D-glucosamine 6-phosphate. (R)-Lactate + N-Acetyl-D-glucosamine 6-phosphate <=> N-Acetylmuramic acid 6-phosphate + H2O (R08555, EC 4.2.1.126). Catalysed by N-acetylmuramic acid 6-phosphate etherase: CA265_23425.
* alpha-D-Glucose 6-phosphate <=> beta-D-Fructose 6-phosphate (R02740, EC 5.3.1.9). Catalysed by glucose-6-phosphate isomerase: CA265_17975.
* alpha-D-Glucose 6-phosphate <=> D-Fructose 6-phosphate (R13199, EC 5.3.1.9). Catalysed by glucose-6-phosphate isomerase: CA265_17975.
* D-Glucose 1-phosphate <=> ADP-glucose. ATP + D-Glucose 1-phosphate <=> Diphosphate + ADP-glucose (R00948, EC 2.7.7.27). Catalysed by glucose-1-phosphate adenylyltransferase: CA265_04145.
* 1,4-beta-D-Xylan => D-Xylose. D-Xylose + 1,4-beta-D-Xylan <=> 1,4-beta-D-Xylan + H2O (R01433, EC 3.2.1.37). Catalysed by xylan 1,4-beta-xylosidase: CA265_13775, CA265_15315.
* Arabinan => L-Arabinose. Arabinan + H2O <=> Arabinan + L-Arabinose (R01762, EC 3.2.1.55). Catalysed by alpha-L-arabinofuranosidase: CA265_13845, CA265_20595, CA265_13840.
* GDP-L-fucose <=> GDP-4-dehydro-6-deoxy-D-mannose. GDP-L-fucose + NADP+ <=> GDP-4-dehydro-6-deoxy-D-mannose + NADPH + H+ (R05692, EC 1.1.1.271). Catalysed by GDP-L-fucose synthase: CA265_19205, CA265_19675.
* D-Fructose => D-Fructose 6-phosphate. ATP + D-Fructose <=> ADP + D-Fructose 6-phosphate (R00760, EC 2.7.1.4). Catalysed by fructokinase: CA265_18205.

## Other genes on the map
* CA265_04835: dihydrodipicolinate synthetase [K01639; EC 4.1.3.3]
* CA265_19285: oxidoreductase [K13020; EC 1.1.1.335]
* CA265_19295: transcriptional regulator [K13017; EC 2.6.1.98]
* CA265_19290: N-acetyltransferase [K13018; EC 2.3.1.201]
* CA265_19270: UDP-N-acetylglucosamine 2-epimerase (non-hydrolyzing) [K13019; EC 5.1.3.23]
* CA265_07910: UDP-N-acetyl-D-galactosamine dehydrogenase [K02474; EC 1.1.1.136, 1.1.1.-]
* CA265_19305: Vi polysaccharide biosynthesis protein VipA/TviB [K02474; EC 1.1.1.136, 1.1.1.-]

## Modules complete in this genome
* UDP-Gal biosynthesis, Gal => UDP-Gal (M00554)
* UDP-GlcA/GalA biosynthesis, UDP-Glc => UDP-GlcA => UDP-GalA (M00999)
* GDP-D-Rha4N biosynthesis, Fru-6P => GDP-D-Rha4N (M01006)
* GDP-Man biosynthesis, Fru-6P => GDP-Man (M01000)
